Gsto2
Organism: Rattus norvegicus (translated from human by orthology)
Evidence: text mining, prediction, high-throughput screens or automatic expansion of pathway diagrams; not curated as such by hand
Identifier: Q6AXV9
Protein name: Glutathione S-transferase omega-2

Text-mined or predicted regulation:
Transcription factors without a cited paper, each regulates transcription of Gsto2: A0A8I5ZMQ8, E2f4, Esr1, Ets1, Foxa1, Foxp1, Gata2, Hnf4a [PAZAR, DoRothEA confidence D]; Etv1 [ReMap, DoRothEA confidence D]